Cytokinins-O-glucoside biosynthesis

Organism: Oryza sativa Indica Group
Source: Plant Reactome R-OSI-1119473; GO: cytokinin biosynthetic process (GO:0009691)

Inferred computationally, by protein orthology, from the curated rice pathway; names of forms and residue numbers follow that pathway's proteins.

Parent pathway: Hormone signaling, transport, and metabolism

Steps (the source gives no order):

Step 1. trans-zeatin+UDP-D-glucose->trans-zeatin-O-glucoside+UDP
Reaction: trans-zeatin + UDP-Glc → trans-zeatin-O-glucoside + UDP
Takes place in: cytosol
Catalysed by: Trans-zeatin O-beta-D-glucosyltransferase, trans-zeatin O-beta-D-glucosyltransferase activity (EC 2.4.1.203)
Where:
  UDP-Glc = UDP-alpha-D-glucose(2-)
  Trans-zeatin O-beta-D-glucosyltransferase = any of BGIOSGA006902, BGIOSGA025439, BGIOSGA025441, BGIOSGA013849, BGIOSGA025436, BGIOSGA025442, BGIOSGA040592, BGIOSGA008236, BGIOSGA008489, BGIOSGA009079, BGIOSGA001725, BGIOSGA028635, Homologues of cytokinin-O-glucosyltransferase 2 (LOC_OS04G25800.1), BGIOSGA040160, BGIOSGA016514, BGIOSGA028637, BGIOSGA006900, BGIOSGA012657, BGIOSGA002875, BGIOSGA002876, BGIOSGA002877, BGIOSGA006905
  Homologues of cytokinin-O-glucosyltransferase 2 (LOC_OS04G25800.1) = any of BGIOSGA033410, BGIOSGA015346

Step 2. dihydrozeatin+UDP-D-glucose->dihydrozeatin-O-glucoside+UDP
Reaction: dihydrozeatin + UDP-Glc → dihydrozeatin-O-glucoside + UDP
Takes place in: cytosol
Catalysed by: Trans-zeatin O-beta-D-glucosyltransferase, glycosyltransferase activity (EC 2.4)

Step 3. cis-zeatin+UDP-D-glucose->cis-zeatin-O-glucoside+UDP
Reaction: cis-zeatin + UDP-Glc → cis-zeatin-O-glucoside + UDP
Takes place in: cytosol
Catalysed by: Cis-zeatin O-beta-D-glucosyltransferase, cis-zeatin O-beta-D-glucosyltransferase activity (EC 2.4.1.215)
Where:
  Cis-zeatin O-beta-D-glucosyltransferase = any of BGIOSGA006902, BGIOSGA013849, BGIOSGA040592, BGIOSGA008236, BGIOSGA008489, BGIOSGA009079, BGIOSGA001725, BGIOSGA028635, Homologues of cytokinin-O-glucosyltransferase 2 (LOC_OS04G25800.1), BGIOSGA040160, BGIOSGA016514, BGIOSGA028637, BGIOSGA006900, BGIOSGA012657, BGIOSGA002875, BGIOSGA002876, BGIOSGA002877, BGIOSGA006905

Step 4. dihydrozeatin-9-N-glucoside+UDP-D-glucose->dihydrozeatin-9-N-glucoside-O-glucoside+UDP
Reaction: dihydrozeatin-9-N-glucoside + UDP-Glc → dihydrozeatin-9-N-glucoside-O-glucoside + UDP
Takes place in: cytosol
Catalysed by: Trans-zeatin O-beta-D-glucosyltransferase, glycosyltransferase activity (EC 2.4)
Where:
  dihydrozeatin-9-N-glucoside = 9-(alpha-D-glucosyl)dihydrozeatin

Genes (23): BGIOSGA001725, BGIOSGA002875, BGIOSGA002876, BGIOSGA002877, BGIOSGA006900, BGIOSGA006902, BGIOSGA006905, BGIOSGA008236, BGIOSGA008489, BGIOSGA009079, BGIOSGA012657, BGIOSGA013849, BGIOSGA015346, BGIOSGA016514, BGIOSGA025436, BGIOSGA025439, BGIOSGA025441, BGIOSGA025442, BGIOSGA028635, BGIOSGA028637, BGIOSGA033410, BGIOSGA040160, BGIOSGA040592